IMP biosynthesis via salvage pathway in Oenococcus kitaharae DSM 17330

Class: Purine metabolism. Proteins placed by automatic annotation (unreviewed entries).

Sub-pathway: IMP from hypoxanthine
Step 1 of 1: hypoxanthine phosphoribosyltransferase (EC 2.4.2.8). Genes: OKIT_0319 (G9WIZ2)
  IMP + diphosphate = hypoxanthine + 5-phospho-alpha-D-ribose 1-diphosphate [RHEA:17973]
  GMP + diphosphate = guanine + 5-phospho-alpha-D-ribose 1-diphosphate [RHEA:25424]
Step 1 of 1: hypoxanthine phosphoribosyltransferase (EC 2.4.2.8). Genes: OKIT_1343 (G9WH18)
  GMP + diphosphate = guanine + 5-phospho-alpha-D-ribose 1-diphosphate [RHEA:25424]
  IMP + diphosphate = hypoxanthine + 5-phospho-alpha-D-ribose 1-diphosphate [RHEA:17973]
